Nitrate reduction (assimilation) in Kribbella capetownensis

Class: Nitrogen metabolism. Proteins placed by automatic annotation (unreviewed entries).

Member: assimilatory sulfite reductase (ferredoxin) (EC 1.8.7.1). Genes: nirB (E0H75_29260, A0A4R0JHV3)
  hydrogen sulfide + 6 oxidized [2Fe-2S]-[ferredoxin] + 3 H2O = sulfite + 6 reduced [2Fe-2S]-[ferredoxin] + 7 H(+) [RHEA:23132]
